Glycolysis in Mucilaginibacter gossypii

Class: Carbohydrate degradation. Proteins placed by automatic annotation (unreviewed entries).

Sub-pathway: D-glyceraldehyde 3-phosphate and glycerone phosphate from D-glucose
Step 2 of 4: glucose-6-phosphate isomerase (EC 5.3.1.9). Genes: pgi (SAMN05192573_112226, A0A1G8FCP9)
  alpha-D-glucose 6-phosphate = beta-D-fructose 6-phosphate [RHEA:11816]
Step 3 of 4: 6-phosphofructokinase (EC 2.7.1.11). Genes: pfkA (SAMN05192573_10587, A0A1G7XJY0), pfkA (SAMN05192573_12191, A0A1G8KV22)
  beta-D-fructose 6-phosphate + ATP = beta-D-fructose 1,6-bisphosphate + ADP + H(+) [RHEA:16109]
Step 4 of 4: fructose-bisphosphate aldolase (EC 4.1.2.13). Genes: SAMN05192573_101384 (A0A1G7NZR6), SAMN05192573_106264 (A0A1G7ZIT8)
  beta-D-fructose 1,6-bisphosphate = D-glyceraldehyde 3-phosphate + dihydroxyacetone phosphate [RHEA:14729]

Sub-pathway: D-glyceraldehyde 3-phosphate from glycerone phosphate
Step 1 of 1: triose-phosphate isomerase (EC 5.3.1.1). Genes: tpiA (SAMN05192573_106173, A0A1G7Z854)
  D-glyceraldehyde 3-phosphate = dihydroxyacetone phosphate [RHEA:18585]

Sub-pathway: pyruvate from D-glyceraldehyde 3-phosphate
Step 2 of 5: phosphoglycerate kinase (EC 2.7.2.3). Genes: pgk (SAMN05192573_11781, A0A1G8IR83)
  (2R)-3-phosphoglycerate + ATP = (2R)-3-phospho-glyceroyl phosphate + ADP [RHEA:14801]
Step 3 of 5: phosphoglycerate mutase (2,3-diphosphoglycerate-dependent) (EC 5.4.2.11); phosphoglycerate mutase (2,3-diphosphoglycerate-independent) (EC 5.4.2.12). Genes: gpmA (SAMN05192573_103515, A0A1G7UJJ0), gpmI (SAMN05192573_11482, A0A1G8GJH7)
  (2R)-2-phosphoglycerate = (2R)-3-phosphoglycerate [RHEA:15901]
Step 4 of 5: phosphopyruvate hydratase (EC 4.2.1.11). Genes: eno (SAMN05192573_104249, A0A1G7W0L0)
  (2R)-2-phosphoglycerate = phosphoenolpyruvate + H2O [RHEA:10164]
Step 5 of 5: pyruvate kinase (EC 2.7.1.40). Genes: SAMN05192573_115136 (A0A1G8HFH6)
  pyruvate + ATP = phosphoenolpyruvate + ADP + H(+) [RHEA:18157]
